EMBL GEMs Streptosporangium amethystogenes NRRL B 2639: Murein Biosynthesis
Organism: Streptosporangium amethystogenes NRRL B 2639
11 reactions and 6 genes.
The model file names no subsystems; reactions are grouped by the subsystem or pathway that their identifiers have in BiGG, VMH, KEGG or MetaCyc, so a group may be only a fragment of its pathway.

- N-Acetyl-D-mannosamine + H2O + Phosphoenolpyruvate => N-Acetylneuraminate + Phosphate in the cytosol. N-Acetylneuraminate pyruvate-lyase (EC 2.5.1.56), encoded by WP_084195242.1.
- H2O + Two linked disacharide pentapeptide and tripeptide murein units (uncrosslinked, middle of chain) => D-Alanine + Two linked disacharide tetrapeptide and tripeptide murein units (uncrosslinked, middle of chain) in the periplasm. Murein D,D-carboxypeptidase (murein5p3p) (periplasm) (EC 3.4.16.4), encoded by WP_030905706.1 or WP_030912014.1.
- 2 Undecaprenyl-diphospho-N-acetylmuramoyl-(N-acetylglucosamine)-L-ala-D-glu-meso-2,6-diaminopimeloyl-D-ala-D-ala [cytosol] => 2 H+ [cytosol] + 2 Undecaprenyl diphosphate [cytosol] + Two linked disacharide pentapeptide murein units (uncrosslinked, middle of chain) [periplasm]. Murein polymerizing transglycosylase, encoded by WP_051752005.1 or WP_051752044.1.
- Two linked disacharide pentapeptide murein units (uncrosslinked, middle of chain) => D-Alanine + Two disacharide linked murein units, pentapeptide crosslinked tetrapeptide (A2pm->D-ala) (middle of chain) in the periplasm. Murein crosslinking transpeptidase 1A:(A2pm->D-ala) (periplasm), encoded by WP_051753520.1.
- H2O + Two disacharide linked murein units, pentapeptide crosslinked tetrapeptide (A2pm->D-ala) (middle of chain) => D-Alanine + Two disacharide linked murein units, tetrapeptide corsslinked tetrapeptide (A2pm->D-ala) (middle of chain) in the periplasm. Murein D,D-carboxypeptidase (murein5px4p) (periplasm) (EC 3.4.16.4), encoded by WP_030905706.1 or WP_030912014.1.
- Two linked disacharide pentapeptide murein units (uncrosslinked, middle of chain) => D-Alanyl-D-alanine + Two disacharide linked murein units, pentapeptide corsslinked tripeptide (A2pm->A2pm) (middle of chain) in the periplasm. Murein crosslinking transpeptidase 1B:(A2pm->A2pm) (periplasm), encoded by WP_051753520.1.
- H2O + Two linked disacharide pentapeptide murein units (uncrosslinked, middle of chain) => D-Alanine + Two linked disacharide pentapeptide and tetrapeptide murein units (uncrosslinked, middle of chain) in the periplasm. Murein D,D-carboxypeptidase (murein5p5p) (periplasm) (EC 3.4.16.4), encoded by WP_030905706.1 or WP_030912014.1.
- H2O + Two linked disacharide pentapeptide and tetrapeptide murein units (uncrosslinked, middle of chain) => D-Alanine + Two linked disacharide tetrapeptide murein units (uncrosslinked, middle of chain) in the periplasm. Murein D,D-carboxypeptidase (murein5p4p) (periplasm) (EC 3.4.16.4), encoded by WP_030905706.1 or WP_030912014.1.
- Undecaprenyl-diphospho-N-acetylmuramoyl-(N-acetylglucosamine)-L-ala-D-glu-meso-2,6-diaminopimeloyl-D-ala-D-ala [cytosol] + Two linked disacharide pentapeptide murein units (uncrosslinked, middle of chain) [periplasm] => H+ [cytosol] + Undecaprenyl diphosphate [cytosol] + Three linked disacharide pentapeptide murein units (uncrosslinked, middle of chain) [periplasm]. Murein polymerizing transglycosylase 2 (three linked units), no gene assigned.
- Three linked disacharide pentapeptide murein units (uncrosslinked, middle of chain) => 2 D-Alanine + Three disacharide linked murein units (pentapeptide crosslinked tetrapeptide (A2pm->D-ala) tetrapeptide corsslinked tetrapeptide (A2pm->D-ala)) (middle of chain) in the periplasm. Murein crosslinking transpeptidase 1A:(A2pm->D-ala) (periplasm), encoded by WP_051753520.1.
- H2O + Three disacharide linked murein units (pentapeptide crosslinked tetrapeptide (A2pm->D-ala) tetrapeptide corsslinked tetrapeptide (A2pm->D-ala)) (middle of chain) => D-Alanine + Three disacharide linked murein units (tetrapeptide crosslinked tetrapeptide (A2pm->D-ala) & tetrapeptide corsslinked tetrapeptide (A2pm->D-ala)) (middle of chain) in the periplasm. Murein D,D-carboxypeptidase (murein5px4px4p) (periplasm) (EC 3.4.16.4), encoded by WP_030905706.1 or WP_030912014.1.